Organism: Syntrophobotulus glycolicus DSM 8271. Proteins placed by automatic annotation (unreviewed entries).

Sub-pathway: L-histidine from 5-phospho-alpha-D-ribose 1-diphosphate
Step 1 of 9: ATP phosphoribosyltransferase (EC 2.4.2.17). Genes: hisG (Sgly_0710, F0T0K7)
  1-(5-phospho-beta-D-ribosyl)-ATP + diphosphate = 5-phospho-alpha-D-ribose 1-diphosphate + ATP [RHEA:18473]
Step 3 of 9: phosphoribosyl-AMP cyclohydrolase (EC 3.5.4.19); phosphoribosyl-ATP diphosphatase (EC 3.6.1.31). Genes: hisI (Sgly_0717, F0T0L4)
  1-(5-phospho-beta-D-ribosyl)-5'-AMP + H2O = 1-(5-phospho-beta-D-ribosyl)-5-[(5-phospho-beta-D-ribosylamino)methylideneamino]imidazole-4-carboxamide [RHEA:20049]
  1-(5-phospho-beta-D-ribosyl)-ATP + H2O = 1-(5-phospho-beta-D-ribosyl)-5'-AMP + diphosphate + H(+) [RHEA:22828]
Step 4 of 9: 1-(5-phosphoribosyl)-5-[(5-phosphoribosylamino)methylideneamino]imidazole-4-carboxamide isomerase (EC 5.3.1.16). Genes: hisA (Sgly_0715, F0T0L2)
  1-(5-phospho-beta-D-ribosyl)-5-[(5-phospho-beta-D-ribosylamino)methylideneamino]imidazole-4-carboxamide = 5-[(5-phospho-1-deoxy-D-ribulos-1-ylimino)methylamino]-1-(5-phospho-beta-D-ribosyl)imidazole-4-carboxamide [RHEA:15469]
Step 5 of 9: imidazole glycerol-phosphate synthase (EC 4.3.2.10). Genes: hisF (Sgly_0716, F0T0L3)
  5-[(5-phospho-1-deoxy-D-ribulos-1-ylimino)methylamino]-1-(5-phospho-beta-D-ribosyl)imidazole-4-carboxamide + L-glutamine = D-erythro-1-(imidazol-4-yl)glycerol 3-phosphate + 5-amino-1-(5-phospho-beta-D-ribosyl)imidazole-4-carboxamide + L-glutamate + H(+) [RHEA:24793]
Step 5 of 9: imidazole glycerol-phosphate synthase (EC 4.3.2.10); glutaminase (EC 3.5.1.2). Genes: hisH (Sgly_0714, F0T0L1)
  5-[(5-phospho-1-deoxy-D-ribulos-1-ylimino)methylamino]-1-(5-phospho-beta-D-ribosyl)imidazole-4-carboxamide + L-glutamine = D-erythro-1-(imidazol-4-yl)glycerol 3-phosphate + 5-amino-1-(5-phospho-beta-D-ribosyl)imidazole-4-carboxamide + L-glutamate + H(+) [RHEA:24793]
  L-glutamine + H2O = L-glutamate + NH4(+) [RHEA:15889]
Step 6 of 9: imidazoleglycerol-phosphate dehydratase (EC 4.2.1.19). Genes: hisB (Sgly_0713, F0T0L0)
  D-erythro-1-(imidazol-4-yl)glycerol 3-phosphate = 3-(imidazol-4-yl)-2-oxopropyl phosphate + H2O [RHEA:11040]
Step 7 of 9: histidinol-phosphate transaminase (EC 2.6.1.9). Genes: hisC (Sgly_2795, F0SYF4), hisC (Sgly_0712, F0T0K9)
  L-histidinol phosphate + 2-oxoglutarate = 3-(imidazol-4-yl)-2-oxopropyl phosphate + L-glutamate [RHEA:23744]
Step 8 of 9: histidinol-phosphatase (EC 3.1.3.15). Genes: Sgly_0632 (F0SZY3), Sgly_3111 (F0T107)
  L-histidinol phosphate + H2O = L-histidinol + phosphate [RHEA:14465]
Step 9 of 9: histidinol dehydrogenase (EC 1.1.1.23). Genes: hisD (Sgly_0711, F0T0K8)
  L-histidinol + 2 NAD(+) + H2O = L-histidine + 2 NADH + 3 H(+) [RHEA:20641]

Not placed at a step:
Other members. Genes: hisZ (Sgly_0708, F0T0K5)

Pathway: L-histidine biosynthesis (amino-acid biosynthesis) in Syntrophobotulus glycolicus DSM 8271.
